A KEGG organism pathway
Organism: Leuresthes tenuis (California grunion) (Eukaryotes > Animals > Fishes > other Teleostei)
The steps and any description are KEGG's general ones. This genome's genes are matched to them by orthology.
Only part of this genome's gene assignments is listed here.

Interactions and regulation (reference wiring, genes placed by orthology)
- vamp1b/vamp2/140274954 [VAMP2] activates the complex of 140270276 [SNAP23] + stx1a/stx4.
- vamp4 activates the complex of 140270276 [SNAP23] + stx1a/stx4.
- vamp4 activates the complex of stx16 + stx6.
- ykt6 activates stx7l.
- bet1/bet1l activates the complex of sec22ba/sec22bb + gosr2 + stx5a.
- sec22ba/sec22bb activates the complex of bnip1b/140318291 [SEC20] + use1 + stx18.

Genes
- stx1a (140314244): syntaxin 1A [K04560]
- stx7l (140267083): syntaxin 7 [K08488]
- stx16 (140303591): syntaxin 16 [K08489]
- stx5a (140317977): syntaxin 5 [K08490]
- stx17 (140316484): syntaxin 17 [K08491]
- stx18 (140303708): syntaxin 18 [K08492]
- 140279963: Golgi SNAP receptor complex member 1 [K08495]
- gosr1 (140314376): Golgi SNAP receptor complex member 1 [K08495]
- gosr2 (140273702): Golgi SNAP receptor complex member 2 [K08496]
- bnip1b (140280214): protein transport protein SEC20 [K08497]
- 140318291: protein transport protein SEC20 [K08497]
- stx6 (140311440): syntaxin 6 [K08498]
- bet1 (140274641): blocked early in transport 1 [K08504]
- bet1l (140307541): blocked early in transport 1 [K08504]
- use1 (140311908): unconventional SNARE in the endoplasmic reticulum protein 1 [K08507]
- 140270276: synaptosomal-associated protein 23 [K08508]
- snap29 (140309637): synaptosomal-associated protein 29 [K08509]
- vamp1b (140316258): vesicle-associated membrane protein 1 [K08510]
- 140277173: vesicle-associated membrane protein 8 [K08512]
- vamp8 (140310290): vesicle-associated membrane protein 8 [K08512]
- vamp4 (140312169): vesicle-associated membrane protein 4 [K08513]
- vamp5 (140310289): vesicle-associated membrane protein 5 [K08514]
- vamp7 (140318345): vesicle-associated membrane protein 7 [K08515]
- ykt6 (140309625): synaptobrevin homolog YKT6 [K08516]
- sec22ba (140268381): vesicle transport protein SEC22 [K08517]
- sec22bb (140312065): vesicle transport protein SEC22 [K08517]
- stx4 (140278358): syntaxin 4 [K13502]
- 140274954: vesicle-associated membrane protein 2 [K13504]
- vamp2 (140279900): vesicle-associated membrane protein 2 [K13504]

Name of this pathway: SNARE interactions in vesicular transport - Leuresthes tenuis (California grunion)
KEGG pathway ltu04130
Class: Genetic Information Processing > Folding, sorting and degradation
